3,4-dihydroxybenzoate biosynthesis in Rhodoferax sediminis

Class: Aromatic compound metabolism. Proteins placed by automatic annotation (unreviewed entries).

Sub-pathway: 3,4-dihydroxybenzoate from 3-dehydroquinate
Step 2 of 2: 3-dehydroshikimate dehydratase (EC 4.2.1.118). Genes: EUB48_11965 (A0A515DC10)
  3-dehydroshikimate = 3,4-dihydroxybenzoate + H2O [RHEA:24848]
